# Protein modification > phosphorylation > TKL protein kinase superfamily > LRR-VIII protein kinase families > protein kinase (LRR-VIII-1)

Organism: Spirodela polyrhiza
Source: MapMan bin assignment (PLAZA 5.0)

Genes assigned to this bin (8):
Spipo13G0016600, Spipo13G0017000, Spipo13G0017100, Spipo3G0008300, Spipo3G0008600, Spipo3G0011700, Spipo3G0012100, Spipo3G0012200

Identifier: 18.4.1.8.1
Parent bin: Protein modification > phosphorylation > TKL protein kinase superfamily > LRR-VIII protein kinase families
